# Nicotinate and nicotinamide metabolism - Candidatus Planktophila sulfonica
KEGG pathway psuf00760
Organism: Candidatus Planktophila sulfonica (Prokaryotes > Bacteria > Actinomycetota > Planktophila)
Projected from a reference pathway through KEGG orthologs, so not all of it need apply to this organism.
Class: Metabolism > Metabolism of cofactors and vitamins

## NAD biosynthesis, aspartate => quinolinate => NAD (module M00115, complete in this genome)
(1) L-Aspartate => Iminoaspartate. L-Aspartate + Oxygen <=> Iminoaspartate + Hydrogen peroxide (R00481, EC 1.4.3.16). Catalysed by L-aspartate oxidase: A1sIA56_06075.
(2) Iminoaspartate => Quinolinate. Quinolinate + 2 H2O + Orthophosphate <=> Iminoaspartate + Glycerone phosphate (R04292, EC 2.5.1.72). Catalysed by quinolinate synthase: A1sIA56_03850.
(3) Quinolinate => Nicotinate D-ribonucleotide. Nicotinate D-ribonucleotide + Diphosphate + CO2 <=> Quinolinate + 5-Phospho-alpha-D-ribose 1-diphosphate (R03348, EC 2.4.2.19). Catalysed by nicotinate-nucleotide pyrophosphorylase (carboxylating): A1sIA56_06070.
(4) Nicotinate D-ribonucleotide <=> Deamino-NAD+. ATP + Nicotinate D-ribonucleotide <=> Diphosphate + Deamino-NAD+ (R03005, EC 2.7.7.18). Catalysed by nicotinate-nucleotide adenylyltransferase: A1sIA56_01935.
(5) Deamino-NAD+ => NAD+. ATP + Deamino-NAD+ + L-Glutamine + H2O <=> AMP + Diphosphate + NAD+ + L-Glutamate (R00257, EC 6.3.5.1). Catalysed by NAD+ synthase (glutamine-hydrolysing): A1sIA56_01650.

## Further reactions
Succinate semialdehyde => Succinate. Succinate semialdehyde + NAD+ + H2O <=> Succinate + NADH + H+ (R00713, EC 1.2.1.16). Catalysed by succinate-semialdehyde dehydrogenase / glutarate-semialdehyde dehydrogenase: A1sIA56_06415.
Succinate semialdehyde => Succinate. Succinate semialdehyde + NADP+ + H2O <=> Succinate + NADPH + H+ (R00714, EC 1.2.1.16, 1.2.1.79). Catalysed by succinate-semialdehyde dehydrogenase / glutarate-semialdehyde dehydrogenase: A1sIA56_06415.
Nicotinate D-ribonucleotide => Nicotinate D-ribonucleoside. Nicotinate D-ribonucleotide + H2O <=> Nicotinate D-ribonucleoside + Orthophosphate (R03346, EC 3.1.3.5). Catalysed by 5'-nucleotidase: A1sIA56_06570.
Nicotinate D-ribonucleoside <=> Nicotinate. Nicotinate D-ribonucleoside + Orthophosphate <=> Nicotinate + alpha-D-Ribose 1-phosphate + H+ (R02295, EC 2.4.2.1). Catalysed by purine-nucleoside phosphorylase: A1sIA56_05185.
Deamino-NAD+ => Nicotinate D-ribonucleotide. Deamino-NAD+ + H2O <=> AMP + Nicotinate D-ribonucleotide (R03004, EC 3.6.1.22). Catalysed by NAD+ diphosphatase: A1sIA56_00840.
NAD+ => Nicotinamide D-ribonucleotide. NAD+ + H2O <=> AMP + Nicotinamide D-ribonucleotide (R00103, EC 3.6.1.22). Catalysed by NAD+ diphosphatase: A1sIA56_00840.
Nicotinamide D-ribonucleotide <=> NAD+. ATP + Nicotinamide D-ribonucleotide <=> Diphosphate + NAD+ (R00137, EC 2.7.7.18). Catalysed by nicotinate-nucleotide adenylyltransferase: A1sIA56_01935.
NAD+ => NADP+. ATP + NAD+ <=> ADP + NADP+ (R00104, EC 2.7.1.23). Catalysed by NAD+ kinase: A1sIA56_03165.
NAD+ <=> NADP+. NADPH + NAD+ + H+ <=> NADP+ + NADH + H+ (R13176, EC 7.1.1.1). Catalysed by proton-translocating NAD(P)+ transhydrogenase subunit alpha: A1sIA56_01045, A1sIA56_01050; proton-translocating NAD(P)+ transhydrogenase subunit beta: A1sIA56_01055.
Nicotinamide D-ribonucleotide => Nicotinate D-ribonucleotide. Nicotinamide D-ribonucleotide + H2O <=> Nicotinate D-ribonucleotide + Ammonia (R02322, EC 3.5.1.42). Catalysed by nicotinamide-nucleotide amidase: A1sIA56_04335.
Nicotinamide D-ribonucleotide => Nicotinamide-beta-riboside. Nicotinamide D-ribonucleotide + H2O <=> Nicotinamide-beta-riboside + Orthophosphate (R02323, EC 3.1.3.5). Catalysed by 5'-nucleotidase: A1sIA56_06570.
Nicotinamide-beta-riboside <=> Nicotinamide. Nicotinamide-beta-riboside + Orthophosphate <=> Nicotinamide + alpha-D-Ribose 1-phosphate (R02294, EC 2.4.2.1). Catalysed by purine-nucleoside phosphorylase: A1sIA56_05185.

## Modules complete in this genome
NAD biosynthesis, aspartate => quinolinate => NAD (M00115)
